MapMan bin: Vesicle trafficking > retrograde trafficking > Retromer-mediated protein recycling > Retromer complex > component VPS29
Species: Marchantia polymorpha
Database: MapMan bin assignment (MapMan store resource 538)
Identifier: 22.2.4.1.2
Parent bin: Vesicle trafficking > retrograde trafficking > Retromer-mediated protein recycling > Retromer complex

Genes assigned to this bin (1):
- mapoly0081s0078
